MapMan bin: Vesicle trafficking > post-Golgi trafficking > vacuolar protein sorting
Species: Trifolium pratense
Database: MapMan bin assignment (PLAZA 5.0)
Identifier: 22.3.3
Parent bin: Vesicle trafficking > post-Golgi trafficking
Child terms with annotated genes: Vesicle trafficking > post-Golgi trafficking > vacuolar protein sorting > lytic vacuole sorting receptor (VSR) (5); Vesicle trafficking > post-Golgi trafficking > vacuolar protein sorting > regulatory factor (COV1) (5)

Vesicle trafficking > post-Golgi trafficking > vacuolar protein sorting > lytic vacuole sorting receptor (VSR) (5):
TPR.G14127, TPR.G27137, TPR.G27431, TPR.G28733, TPR.G8319

Vesicle trafficking > post-Golgi trafficking > vacuolar protein sorting > regulatory factor (COV1) (5):
- TPR.G18729
- TPR.G20148
- TPR.G23493
- TPR.G23505
- TPR.G40253
